Organism: Olea europaea
Source: MapMan bin assignment (PLAZA 5.0)

Beta-ring (3):
Oeu036902.1 Oeu060467.1 Oeu060468.1

Beta-ring (2):
Oeu010181.1, Oeu054597.1

Epsilon-ring (1):
Oeu041470.1

Subgroup 4 (1):
Oeu012378.4

MapMan bin: Secondary metabolism > terpenoids > carotenoid biosynthesis > xanthophylls > carotenoid hydroxylase activities
Identifier: 9.1.6.2.1
Parent bin: Secondary metabolism > terpenoids > carotenoid biosynthesis > xanthophylls
Child terms with annotated genes: Secondary metabolism > terpenoids > carotenoid biosynthesis > xanthophylls > carotenoid hydroxylase activities > carotenoid beta-ring hydroxylase (BCH) (3); Secondary metabolism > terpenoids > carotenoid biosynthesis > xanthophylls > carotenoid hydroxylase activities > carotenoid beta-ring hydroxylase (LUT5) (2); Secondary metabolism > terpenoids > carotenoid biosynthesis > xanthophylls > carotenoid hydroxylase activities > carotenoid epsilon-ring hydroxylase (LUT1) (1); Secondary metabolism > terpenoids > carotenoid biosynthesis > xanthophylls > carotenoid hydroxylase activities > carotenoid hydroxylase (1)
